Target: A6IIG2
Organism: Rattus norvegicus (translated from human by orthology)
Evidence: text mining, prediction, high-throughput screens or automatic expansion of pathway diagrams; not curated as such by hand
Identifier: A6IIG2

Text-mined or predicted regulation:
Tsc1 (Hamartin) acts on A6IIG2 [REACH; PMID 30467464]
A6IIG2 induces transcription of A6IIG2 [ExTRI; PMID 15024080]
Pax3 induces transcription of A6IIG2 [ExTRI; PMID 22988297]
Transcription factors without a cited paper, each regulates transcription of A6IIG2: A0A8I5ZMQ8, Egr1, Esr1, Fos, Foxa1, Gata2, Hnf4a, Prdm14, Tal1, Tfap2c, Zfp263 [PAZAR, DoRothEA confidence D]; A0A8I6AEB9, F7EYG9, Pax6 [ReMap, DoRothEA confidence D]; A6I0N3 [HOCOMOCO, ReMap, DoRothEA confidence C]; Suz12, Tcf12 [ENCODE-proximal]